Cyanoamino acid metabolism in Rickettsia parkeri (strain Portsmouth)
Subsystem of Path2Models BMID000000141973, a genome-scale metabolic model of Rickettsia parkeri (strain Portsmouth). It holds 6 reactions and 2 genes.
The model assigns no subsystems; reactions are grouped by the KEGG pathway of their KEGG reaction, so a group may be only a fragment of its pathway. Arrows are two-way because the pipeline did not curate directions.

reaction | equation | compartment | EC | gene rule | PMID
MNXR2619_i: 5,10-Methylenetetrahydrofolate:glycine hydroxymethyltransferase | (6R)-5,10-methylenetetrahydrofolate + H2O + glycine ⇌ L-serine + (6S)-5,6,7,8-tetrahydrofolate | intracellular | 2.1.2.1 | MC1_06390 | -
MNXR22682_i: RXN-5341.c | H2O + linamarin ⇌ beta-D-glucose + 2-hydroxy-2-methylpropanenitrile | intracellular | 3.2.1.21 | MC1_06080 | -
MNXR23958_i: RXN-9674.c | beta-D-glucose + (2R)-2-hydroxy-2-methylbutanenitrile ⇌ lotaustralin + H2O | intracellular | 3.2.1.21 | MC1_06080 | -
MNXR12066_i: RXN-9588.c | H2O + dhurrin ⇌ beta-D-glucose + (S)-4-hydroxymandelonitrile | intracellular | 3.2.1.-, 3.2.1.21 | MC1_06080 | -
MNXR8496_i: amygdalin beta-glucosidase | H2O + (R)-amygdalin ⇌ (R)-prunasin + D-glucopyranose | intracellular | 3.2.1.117, 3.2.1.21 | MC1_06080 | -
MNXR8497_i: (R)-Prunasin beta-D-glucohydrolase | H2O + (R)-prunasin ⇌ mandelonitrile + D-glucopyranose | intracellular | 3.2.1.118, 3.2.1.21 | MC1_06080 | -

Genes: MC1_06390, MC1_06080